A KEGG organism pathway
Organism: Corynebacterium atrinae (Prokaryotes > Bacteria > Actinomycetota > Corynebacterium)
Genes are placed on KEGG's reference pathway by orthology. The organism may not use every step.

[Genes]
wecA (CATRI_05255): Decaprenyl-phosphate N-acetylglucosaminephosphotransferase [K02851; EC 2.7.8.33, 2.7.8.35]
cysE (CATRI_10960): Serine acetyltransferase [K00640; EC 2.3.1.30]

The pathway described above: Exopolysaccharide biosynthesis - Corynebacterium atrinae
KEGG pathway catr00543
Class: Metabolism > Glycan biosynthesis and metabolism
